Organism: Kribbella sandramycini. Proteins placed by automatic annotation (unreviewed entries).

Sub-pathway: isocitrate from oxaloacetate
Step 1 of 2: citrate synthase (unknown stereospecificity) (EC 2.3.3.16); citrate (Si)-synthase (EC 2.3.3.1). Genes: HPO96_08735 (A0A7Y4KX85), HPO96_18925 (A0A7Y4L0Y2)
  oxaloacetate + acetyl-CoA + H2O = citrate + CoA + H(+) [RHEA:16845]
Step 2 of 2: aconitate hydratase (EC 4.2.1.3). Genes: acnA (HPO96_13295, A0A7Y4L0T1)
  citrate = D-threo-isocitrate [RHEA:10336]

Sub-pathway: succinyl-CoA from 2-oxoglutarate (dehydrogenase route)
Step 1 of 1: dihydrolipoyllysine-residue succinyltransferase (EC 2.3.1.61); oxoglutarate dehydrogenase (succinyl-transferring) (EC 1.2.4.2). Genes: HPO96_25090 (A0A7Y4L387)
  N(6)-[(R)-dihydrolipoyl]-L-lysyl-[protein] + succinyl-CoA = N(6)-[(R)-S(8)-succinyldihydrolipoyl]-L-lysyl-[protein] + CoA [RHEA:15213]
  N(6)-[(R)-lipoyl]-L-lysyl-[protein] + 2-oxoglutarate + H(+) = N(6)-[(R)-S(8)-succinyldihydrolipoyl]-L-lysyl-[protein] + CO2 [RHEA:12188]

Sub-pathway: succinate from succinyl-CoA (ligase route)
Step 1 of 1: succinate--CoA ligase (ADP-forming) (EC 6.2.1.5); succinate--CoA ligase (GDP-forming) (EC 6.2.1.4). Genes: sucD (HPO96_04895, A0A7Y4KVQ1), sucC (HPO96_04890, A0A7Y4KVS0), sucC (HPO96_30320, A0A7Y4L542), sucD (HPO96_30325, A0A7Y4L7F1)
  succinate + ATP + CoA = succinyl-CoA + ADP + phosphate [RHEA:17661]
  GTP + succinate + CoA = succinyl-CoA + GDP + phosphate [RHEA:22120]

Sub-pathway: fumarate from succinate (eukaryal route)
Step 1 of 1: succinate dehydrogenase (EC 1.3.5.1). Genes: HPO96_30715 (A0A7Y4P3Y4)
  a quinone + succinate = fumarate + a quinol [RHEA:40523]

Sub-pathway: (S)-malate from fumarate
Step 1 of 1: fumarate hydratase (EC 4.2.1.2). Genes: fumC (HPO96_28115, A0A7Y4P3G0)
  (S)-malate = fumarate + H2O [RHEA:12460]

Not placed at a step:
Other members. Genes: HPO96_10560 (A0A7Y4KXW8), HPO96_29905 (A0A7Y4L508)

Pathway: tricarboxylic acid cycle (carbohydrate metabolism) in Kribbella sandramycini.
